Organism: Fusarium anthophilum. Proteins placed by automatic annotation (unreviewed entries).

Sub-pathway: acetoacetate from (S)-3-hydroxy-3-methylglutaryl-CoA
Step 1 of 1: hydroxymethylglutaryl-CoA lyase (EC 4.1.3.4). Genes: FANTH_13616 (A0A8H4YML1)
  (3S)-3-hydroxy-3-methylglutaryl-CoA = acetoacetate + acetyl-CoA [RHEA:24404]

Pathway: (S)-3-hydroxy-3-methylglutaryl-CoA degradation (metabolic intermediate metabolism) in Fusarium anthophilum.
